A KEGG organism pathway
Organism: Paracoccus aminovorans (Prokaryotes > Bacteria > Alphaproteobacteria > Paracoccus)
Derived from the reference map by orthology, which does not show that the pathway is active here.

Genes:
  JCM7685_2020: 3-ketoacyl-(acyl-carrier-protein) reductase [K00076; EC 1.1.1.159]

The pathway described above: Secondary bile acid biosynthesis - Paracoccus aminovorans
KEGG pathway pamn00121
Class: Metabolism > Lipid metabolism

The secondary bile acids are derived from the primary bile acids by the enzymatic action of intestinal bacteria through the process of deconjugation and dehydroxylation. The secondary bile acids in humans include deoxycholic acid and lithocholic acid, formed from the 7alpha-dehydroxylation of cholic acid and chenodeoxycholic acid, respectively.
